A KEGG organism pathway
Organism: Hyphomonas neptunium (Prokaryotes > Bacteria > Alphaproteobacteria > Hyphomonas)
Derived from the reference map by orthology, which does not show that the pathway is active here.

[Reactions]
dTDP-glucose => dTDP-4-oxo-6-deoxy-D-glucose. dTDP-glucose <=> dTDP-4-oxo-6-deoxy-D-glucose + H2O (R06513, EC 4.2.1.46). Catalysed by dTDP-glucose 4,6-dehydratase: rfbB (HNE_0790).
(S)-4-Hydroxymandelate => 4-Hydroxyphenylglyoxylate. (S)-4-Hydroxymandelate + Oxygen <=> 4-Hydroxyphenylglyoxylate + Hydrogen peroxide (R06633, EC 1.1.3.46). Catalysed by 4-hydroxymandelate oxidase: HNE_2118.

[Other genes on the map]
HNE_2384: putative glycosyl transferase [K16444; EC 2.4.1.310]

Name of this pathway: Biosynthesis of vancomycin group antibiotics - Hyphomonas neptunium
KEGG pathway hne01055
Class: Metabolism > Metabolism of terpenoids and polyketides
